Transport, Inner Membrane in Arcobacter anaerophilus IR 1
Subsystem of EMBL GEMs Arcobacter anaerophilus IR 1, a genome-scale metabolic model of Arcobacter anaerophilus IR 1. It holds 111 reactions and 48 genes.
The model file names no subsystems; reactions are grouped by the subsystem or pathway that their identifiers have in BiGG, VMH, KEGG or MetaCyc, so a group may be only a fragment of its pathway.

1. 1,2 diacylglycerol transport via flipping (periplasm to cytoplasm, n-C14:1) (12DGR141tipp)
   1,2-Diacyl-sn-glycerol (ditetradec-7-enoyl, n-C14:1) [periplasm] -> 1,2-Diacyl-sn-glycerol (ditetradec-7-enoyl, n-C14:1) [cytosol]

2. 1,2 diacylglycerol transport via flipping (periplasm to cytoplasm, n-C16:1) (12DGR161tipp)
   1,2-Diacyl-sn-glycerol (dihexadec-9-enoyl, n-C16:1) [periplasm] -> 1,2-Diacyl-sn-glycerol (dihexadec-9-enoyl, n-C16:1) [cytosol]

3. 2-Acyl-sn-glycero-3-phosphoethanolamine (n-C12:0) transporter via facilitated diffusion (periplasm) (2AGPE120tipp)
   2-Acyl-sn-glycero-3-phosphoethanolamine (n-C12:0) [periplasm] -> 2-Acyl-sn-glycero-3-phosphoethanolamine (n-C12:0) [cytosol]

4. 2-Acyl-sn-glycero-3-phosphoethanolamine (n-C14:0) transporter via facilitated diffusion (periplasm) (2AGPE140tipp)
   2-Acyl-sn-glycero-3-phosphoethanolamine (n-C14:0) [periplasm] -> 2-Acyl-sn-glycero-3-phosphoethanolamine (n-C14:0) [cytosol]

5. 2-Acyl-sn-glycero-3-phosphoethanolamine (n-C14:1) transporter via facilitated diffusion (periplasm) (2AGPE141tipp)
   2-Acyl-sn-glycero-3-phosphoethanolamine (n-C14:1) [periplasm] -> 2-Acyl-sn-glycero-3-phosphoethanolamine (n-C14:1) [cytosol]

6. 2-Acyl-sn-glycero-3-phosphoethanolamine (n-C16:0) transporter via facilitated diffusion (periplasm) (2AGPE160tipp)
   2-Acyl-sn-glycero-3-phosphoethanolamine (n-C16:0) [periplasm] -> 2-Acyl-sn-glycero-3-phosphoethanolamine (n-C16:0) [cytosol]

7. 2-Acyl-sn-glycero-3-phosphoethanolamine (n-C16:1) transporter via facilitated diffusion (periplasm) (2AGPE161tipp)
   2-Acyl-sn-glycero-3-phosphoethanolamine (n-C16:1) [periplasm] -> 2-Acyl-sn-glycero-3-phosphoethanolamine (n-C16:1) [cytosol]

8. 2-Acyl-sn-glycero-3-phosphoethanolamine (n-C18:0) transporter via facilitated diffusion (periplasm) (2AGPE180tipp)
   2-Acyl-sn-glycero-3-phosphoethanolamine (n-C18:0) [periplasm] -> 2-Acyl-sn-glycero-3-phosphoethanolamine (n-C18:0) [cytosol]

9. 2-Acyl-sn-glycero-3-phosphoethanolamine (n-C18:1) transporter via facilitated diffusion (periplasm) (2AGPE181tipp)
   2-Acyl-sn-glycero-3-phosphoethanolamine (n-C18:1) [periplasm] -> 2-Acyl-sn-glycero-3-phosphoethanolamine (n-C18:1) [cytosol]

10. 2-Acyl-sn-glycero-3-phosphoglycerol (n-C12:0) transporter via facilitated diffusion (periplasm) (2AGPG120tipp)
   2-Acyl-sn-glycero-3-phosphoglycerol (n-C12:0) [periplasm] -> 2-Acyl-sn-glycero-3-phosphoglycerol (n-C12:0) [cytosol]

11. 2-Acyl-sn-glycero-3-phosphoglycerol (n-C14:0) transporter via facilitated diffusion (periplasm) (2AGPG140tipp)
   2-Acyl-sn-glycero-3-phosphoglycerol (n-C14:0) [periplasm] -> 2-Acyl-sn-glycero-3-phosphoglycerol (n-C14:0) [cytosol]

12. 2-Acyl-sn-glycero-3-phosphoglycerol (n-C14:1) transporter via facilitated diffusion (periplasm) (2AGPG141tipp)
   2-Acyl-sn-glycero-3-phosphoglycerol (n-C14:1) [periplasm] -> 2-Acyl-sn-glycero-3-phosphoglycerol (n-C14:1) [cytosol]

13. 2-Acyl-sn-glycero-3-phosphoglycerol (n-C16:0) transporter via facilitated diffusion (periplasm) (2AGPG160tipp)
   2-Acyl-sn-glycero-3-phosphoglycerol (n-C16:0) [periplasm] -> 2-Acyl-sn-glycero-3-phosphoglycerol (n-C16:0) [cytosol]

14. 2-Acyl-sn-glycero-3-phosphoglycerol (n-C16:1) transporter via facilitated diffusion (periplasm) (2AGPG161tipp)
   2-Acyl-sn-glycero-3-phosphoglycerol (n-C16:1) [periplasm] -> 2-Acyl-sn-glycero-3-phosphoglycerol (n-C16:1) [cytosol]

15. 2-Acyl-sn-glycero-3-phosphoglycerol (n-C18:0) transporter via facilitated diffusion (periplasm) (2AGPG180tipp)
   2-Acyl-sn-glycero-3-phosphoglycerol (n-C18:0) [periplasm] -> 2-Acyl-sn-glycero-3-phosphoglycerol (n-C18:0) [cytosol]

16. 2-Acyl-sn-glycero-3-phosphoglycerol (n-C18:1) transporter via facilitated diffusion (periplasm) (2AGPG181tipp)
   2-Acyl-sn-glycero-3-phosphoglycerol (n-C18:1) [periplasm] -> 2-Acyl-sn-glycero-3-phosphoglycerol (n-C18:1) [cytosol]

17. H+/Isovalerate symport (periplasm) (3MBt2pp)
   H+ [periplasm] + 3-Methylbutanoic acid [periplasm] -> H+ [cytosol] + 3-Methylbutanoic acid [cytosol]
   Genes: WP_044415966.1

18. Na+/Isovalerate symport (periplasm) (3MBt4pp)
   Sodium [periplasm] + 3-Methylbutanoic acid [periplasm] -> Sodium [cytosol] + 3-Methylbutanoic acid [cytosol]
   Genes: WP_044415966.1

19. 4 hydroxyphenylacetate transport in via proton symport periplasm (4HOXPACt2pp)
   H+ [periplasm] + 4-Hydroxyphenylacetate [periplasm] -> H+ [cytosol] + 4-Hydroxyphenylacetate [cytosol]
   Genes: WP_052502622.1

20. Acetate reversible transport via proton symport (periplasm) (ACt2rpp)
   Acetate [periplasm] + H+ [periplasm] <-> Acetate [cytosol] + H+ [cytosol]
   Genes: WP_044415966.1

21. Na+/Acetate symport (periplasm) (ACt4pp)
   Acetate [periplasm] + Sodium [periplasm] <-> Acetate [cytosol] + Sodium [cytosol]
   Genes: WP_044415966.1 or WP_044415975.1

22. Adenine transport via proton symport (reversible) (periplasm) (ADEt2rpp)
   Adenine [periplasm] + H+ [periplasm] <-> Adenine [cytosol] + H+ [cytosol]
   Genes: WP_044418175.1

23. D-alanyl-D-alanine (DalaDala) transport via ABC system (periplasm) (ALAALAabcpp)
   ATP [cytosol] + H2O [cytosol] + D-Alanyl-D-alanine [periplasm] -> ADP [cytosol] + D-Alanyl-D-alanine [cytosol] + H+ [cytosol] + Phosphate [cytosol]

24. Arsenite efflux via ATP hydrolysis (periplasm) (ASO3t8pp), EC 3.6.3.16
   Arsenite [cytosol] + ATP [cytosol] + H2O [cytosol] -> ADP [cytosol] + H+ [cytosol] + Phosphate [cytosol] + Arsenite [periplasm]
   Genes: WP_044417023.1

25. Arsenate reversible transport via symport (periplasm) (ASO4rt2rpp)
   H+ [periplasm] + Arsenate [periplasm] <-> Arsenate [cytosol] + H+ [cytosol]

26. L-aspartate transport via ABC system (periplasm) (ASPabcpp), EC 3.6.3.21
   ATP [cytosol] + H2O [cytosol] + L-Aspartate [periplasm] -> ADP [cytosol] + L-Aspartate [cytosol] + H+ [cytosol] + Phosphate [cytosol]
   Genes: WP_044416251.1 and WP_044416253.1 and WP_044416255.1 and WP_084593215.1

27. Butyrate transport via proton symport, reversible (periplasm) (BUTt2rpp)
   Butyrate (n-C4:0) [periplasm] + H+ [periplasm] <-> Butyrate (n-C4:0) [cytosol] + H+ [cytosol]
   Genes: WP_044415966.1

28. Butyrate transport via sodium symport (periplasm) (BUTt4pp)
   Butyrate (n-C4:0) [periplasm] + Sodium [periplasm] -> Butyrate (n-C4:0) [cytosol] + Sodium [cytosol]
   Genes: WP_044415966.1

29. Catechol transport via diffusion   periplasm (CATECHOLtpp)
   Catechol [periplasm] <-> Catechol [cytosol]

30. Choline transport via proton symport (periplasm) (CHLt2pp)
   Choline [periplasm] + H+ [periplasm] -> Choline [cytosol] + H+ [cytosol]
   Genes: WP_044415831.1

31. CO2 transporter via diffusion (periplasm) (CO2tpp)
   CO2 [periplasm] <-> CO2 [cytosol]
   Genes: none (spontaneous)

32. D-arabinose transport via proton antiport (periplasm) (DARBt3ipp)
   H+ [periplasm] + D Arabinose [cytosol] -> H+ [cytosol] + D Arabinose [periplasm]
   Genes: WP_044417419.1

33. Ethanol reversible transport via diffusion (periplasm) (ETOHtrpp)
   Ethanol [periplasm] <-> Ethanol [cytosol]
   Genes: none (spontaneous)

34. Enterochelin transport2 via ABC system periplasm (FEENTER2tpp)
   ATP [cytosol] + Enterochelin [cytosol] + H2O [cytosol] -> ADP [cytosol] + H+ [cytosol] + Phosphate [cytosol] + Enterochelin [periplasm]
   Genes: WP_052502688.1

35. L-glutamine transport via ABC system (periplasm) (GLNabcpp), EC 3.6.3.21
   ATP [cytosol] + H2O [cytosol] + L-Glutamine [periplasm] -> ADP [cytosol] + L-Glutamine [cytosol] + H+ [cytosol] + Phosphate [cytosol]
   Genes: WP_044414729.1 and WP_044417253.1

36. L-glutamate transport via ABC system (periplasm) (GLUabcpp), EC 3.6.3.21
   ATP [cytosol] + H2O [cytosol] + L-Glutamate [periplasm] -> ADP [cytosol] + L-Glutamate [cytosol] + H+ [cytosol] + Phosphate [cytosol]
   Genes: WP_044416251.1 and WP_044416253.1 and WP_044416255.1 and WP_084593215.1

37. Glycerol-3-phosphate : phosphate antiporter (periplasm) (GLYC3Pt6pp)
   Phosphate [cytosol] + Glycerol 3-phosphate [periplasm] -> Glycerol 3-phosphate [cytosol] + Phosphate [periplasm]

38. Glycolate transport via sodium symport (periplasm) (GLYCLTt4pp)
   Glycolate [periplasm] + Sodium [periplasm] -> Glycolate [cytosol] + Sodium [cytosol]
   Genes: WP_044415975.1

39. Glycerol transport via channel (periplasm) (GLYCtpp)
   Glycerol [cytosol] <-> Glycerol [periplasm]
   Genes: none (spontaneous)

40. H2O transport via diffusion (periplasm) (H2Otpp)
   H2O [periplasm] <-> H2O [cytosol]
   Genes: none (spontaneous)

41. H2s transport (periplasm) (H2St1pp)
   Hydrogen sulfide [cytosol] -> Hydrogen sulfide [periplasm]
   Genes: none (spontaneous)

42. L-histidine transport via ABC system (periplasm) (HISabcpp), EC 3.6.3.21
   ATP [cytosol] + H2O [cytosol] + L-Histidine [periplasm] -> ADP [cytosol] + H+ [cytosol] + L-Histidine [cytosol] + Phosphate [cytosol]
   Genes: (WP_044414729.1 and WP_044417253.1) or (WP_044416251.1 and WP_044416253.1 and WP_044416255.1 and WP_084593215.1)

43. L-histidine reversible transport via proton symport (periplasm) (HISt2rpp)
   H+ [periplasm] + L-Histidine [periplasm] <-> H+ [cytosol] + L-Histidine [cytosol]

44. Hypoxanthine transport in via proton symport (periplasm) (HXANt2pp)
   H+ [periplasm] + Hypoxanthine [periplasm] -> H+ [cytosol] + Hypoxanthine [cytosol]

45. L-isoleucine transport via ABC system (periplasm) (ILEabcpp)
   ATP [cytosol] + H2O [cytosol] + L-Isoleucine [periplasm] -> ADP [cytosol] + H+ [cytosol] + L-Isoleucine [cytosol] + Phosphate [cytosol]
   Genes: (WP_044416251.1 and WP_044416253.1 and WP_044416255.1 and WP_084593215.1) or (WP_044417965.1 and WP_044417968.1 and WP_044417970.1 and WP_044419228.1 and WP_044419234.1)

46. L-leucine transport via ABC system (periplasm) (LEUabcpp)
   ATP [cytosol] + H2O [cytosol] + L-Leucine [periplasm] -> ADP [cytosol] + H+ [cytosol] + L-Leucine [cytosol] + Phosphate [cytosol]
   Genes: (WP_044415311.1 and WP_044417965.1 and WP_044417968.1 and WP_044417970.1) or (WP_044416251.1 and WP_044416253.1 and WP_044416255.1 and WP_084593215.1) or (WP_044417965.1 and WP_044417968.1 and WP_044417970.1 and WP_044419228.1 and WP_044419234.1)

47. Methanol reversible transport via diffusion (periplasm) (MEOHtrpp)
   Methanol [periplasm] <-> Methanol [cytosol]
   Genes: none (spontaneous)

48. L-methionine transport via ABC system (periplasm) (METabcpp)
   ATP [cytosol] + H2O [cytosol] + L-Methionine [periplasm] -> ADP [cytosol] + H+ [cytosol] + L-Methionine [cytosol] + Phosphate [cytosol]
   Genes: (WP_044418115.1 and WP_044418728.1) or (WP_044417219.1 and WP_044417659.1 and WP_044418728.1) or (WP_044417219.1 and WP_044418115.1 and WP_044418728.1) or (WP_044416251.1 and WP_044416253.1 and WP_044416255.1 and WP_084593215.1)

49. Nitrate transport in via proton symport (periplasm) (NO3t2pp)
   H+ [periplasm] + Nitrate [periplasm] -> H+ [cytosol] + Nitrate [cytosol]

50. Oxalate:Formate antiporter (periplasm) (OXFOt4pp)
   Formate [cytosol] + Oxalate [periplasm] <-> Oxalate [cytosol] + Formate [periplasm]
   Genes: WP_044418386.1

51. Phosphatidate transport via ABC system (n-C12:0, periplasm) (PA120abcpp)
   ATP [cytosol] + H2O [cytosol] + 1,2-didodecanoyl-sn-glycerol 3-phosphate [cytosol] -> ADP [cytosol] + H+ [cytosol] + Phosphate [cytosol] + 1,2-didodecanoyl-sn-glycerol 3-phosphate [periplasm]
   Genes: WP_044418234.1 or WP_052502688.1

52. Phosphatidate transport via ABC system (n-C14:0, periplasm) (PA140abcpp)
   ATP [cytosol] + H2O [cytosol] + 1,2-ditetradecanoyl-sn-glycerol 3-phosphate [cytosol] -> ADP [cytosol] + H+ [cytosol] + Phosphate [cytosol] + 1,2-ditetradecanoyl-sn-glycerol 3-phosphate [periplasm]
   Genes: WP_044418234.1 or WP_052502688.1

53. Phosphatidate transport via ABC system (n-C14:1, periplasm) (PA141abcpp)
   ATP [cytosol] + H2O [cytosol] + 1,2-ditetradec-7-enoyl-sn-glycerol 3-phosphate [cytosol] -> ADP [cytosol] + H+ [cytosol] + Phosphate [cytosol] + 1,2-ditetradec-7-enoyl-sn-glycerol 3-phosphate [periplasm]
   Genes: WP_044418234.1 or WP_052502688.1

54. Phosphatidate transport via ABC system (n-C16:0, periplasm) (PA160abcpp)
   ATP [cytosol] + H2O [cytosol] + 1,2-dihexadecanoyl-sn-glycerol 3-phosphate [cytosol] -> ADP [cytosol] + H+ [cytosol] + Phosphate [cytosol] + 1,2-dihexadecanoyl-sn-glycerol 3-phosphate [periplasm]
   Genes: WP_044418234.1 or WP_052502688.1

55. Phosphatidate transport via ABC system (n-C16:1, periplasm) (PA161abcpp)
   ATP [cytosol] + H2O [cytosol] + 1,2-dihexadec-9-enoyl-sn-glycerol 3-phosphate [cytosol] -> ADP [cytosol] + H+ [cytosol] + Phosphate [cytosol] + 1,2-dihexadec-9-enoyl-sn-glycerol 3-phosphate [periplasm]
   Genes: WP_044418234.1 or WP_052502688.1

56. Phosphatidate transport via ABC system (n-C18:0, periplasm) (PA180abcpp)
   ATP [cytosol] + H2O [cytosol] + 1,2-dioctadecanoyl-sn-glycerol 3-phosphate [cytosol] -> ADP [cytosol] + H+ [cytosol] + Phosphate [cytosol] + 1,2-dioctadecanoyl-sn-glycerol 3-phosphate [periplasm]
   Genes: WP_044418234.1 or WP_052502688.1

57. Phosphatidate transport via ABC system (n-C18:1, periplasm) (PA181abcpp)
   ATP [cytosol] + H2O [cytosol] + 1,2-dioctadec-11-enoyl-sn-glycerol 3-phosphate [cytosol] -> ADP [cytosol] + H+ [cytosol] + Phosphate [cytosol] + 1,2-dioctadec-11-enoyl-sn-glycerol 3-phosphate [periplasm]
   Genes: WP_044418234.1 or WP_052502688.1

58. Phenylacetic acid transport via sodium symport MSF (PACt3)
   Sodium [periplasm] + Phenylacetic acid [periplasm] <-> Sodium [cytosol] + Phenylacetic acid [cytosol]
   Genes: WP_044415975.1

59. Phosphatidylethanolamine transport via ABC system (n-C12:0, periplasm) (PE120abcpp)
   ATP [cytosol] + H2O [cytosol] + Phosphatidylethanolamine (didodecanoyl, n-C12:0) [cytosol] -> ADP [cytosol] + H+ [cytosol] + Phosphate [cytosol] + Phosphatidylethanolamine (didodecanoyl, n-C12:0) [periplasm]
   Genes: WP_044415156.1 or WP_044418234.1 or WP_052502688.1

60. Phosphatidylethanolamine transport via ABC system (n-C14:0, periplasm) (PE140abcpp)
   ATP [cytosol] + H2O [cytosol] + Phosphatidylethanolamine (ditetradecanoyl, n-C14:0) [cytosol] -> ADP [cytosol] + H+ [cytosol] + Phosphate [cytosol] + Phosphatidylethanolamine (ditetradecanoyl, n-C14:0) [periplasm]
   Genes: WP_044418234.1 or WP_052502688.1

61. Phosphatidylethanolamine transport via ABC system (n-C14:1, periplasm) (PE141abcpp)
   ATP [cytosol] + H2O [cytosol] + Phosphatidylethanolamine (ditetradec-7-enoyl, n-C14:1) [cytosol] -> ADP [cytosol] + H+ [cytosol] + Phosphate [cytosol] + Phosphatidylethanolamine (ditetradec-7-enoyl, n-C14:1) [periplasm]
   Genes: WP_044418234.1 or WP_052502688.1

62. Phosphatidylethanolamine transport via ABC system (n-C16:0, periplasm) (PE160abcpp)
   ATP [cytosol] + H2O [cytosol] + Phosphatidylethanolamine (dihexadecanoyl, n-C16:0) [cytosol] -> ADP [cytosol] + H+ [cytosol] + Phosphate [cytosol] + Phosphatidylethanolamine (dihexadecanoyl, n-C16:0) [periplasm]
   Genes: WP_044415156.1 or WP_044418234.1 or WP_052502688.1

63. Phosphatidylethanolamine transport via ABC system (n-C16:1, periplasm) (PE161abcpp)
   ATP [cytosol] + H2O [cytosol] + Phosphatidylethanolamine (dihexadec-9enoyl, n-C16:1) [cytosol] -> ADP [cytosol] + H+ [cytosol] + Phosphate [cytosol] + Phosphatidylethanolamine (dihexadec-9enoyl, n-C16:1) [periplasm]
   Genes: WP_044415156.1 or WP_044418234.1 or WP_052502688.1

64. Phosphatidylethanolamine transport via ABC system (n-C18:0, periplasm) (PE180abcpp)
   ATP [cytosol] + H2O [cytosol] + Phosphatidylethanolamine (dioctadecanoyl, n-C18:0) [cytosol] -> ADP [cytosol] + H+ [cytosol] + Phosphate [cytosol] + Phosphatidylethanolamine (dioctadecanoyl, n-C18:0) [periplasm]
   Genes: WP_044415156.1 or WP_044418234.1 or WP_052502688.1

65. Phosphatidylethanolamine transport via ABC system (n-C18:1, periplasm) (PE181abcpp)
   ATP [cytosol] + H2O [cytosol] + Phosphatidylethanolamine (dioctadec-11-enoyl, n-C18:1) [cytosol] -> ADP [cytosol] + H+ [cytosol] + Phosphate [cytosol] + Phosphatidylethanolamine (dioctadec-11-enoyl, n-C18:1) [periplasm]
   Genes: WP_044415156.1 or WP_044418234.1 or WP_052502688.1

66. Phosphatidylglycerol transport via ABC system (n-C12:0, periplasm) (PG120abcpp)
   ATP [cytosol] + H2O [cytosol] + Phosphatidylglycerol (didodecanoyl, n-C12:0) [cytosol] -> ADP [cytosol] + H+ [cytosol] + Phosphate [cytosol] + Phosphatidylglycerol (didodecanoyl, n-C12:0) [periplasm]
   Genes: WP_044418234.1 or WP_052502688.1

67. Phosphatidylglycerol transport via ABC system (n-C14:0, periplasm) (PG140abcpp)
   ATP [cytosol] + H2O [cytosol] + Phosphatidylglycerol (ditetradecanoyl, n-C14:0) [cytosol] -> ADP [cytosol] + H+ [cytosol] + Phosphate [cytosol] + Phosphatidylglycerol (ditetradecanoyl, n-C14:0) [periplasm]
   Genes: WP_044418234.1 or WP_052502688.1

68. Phosphatidylglycerol transport via ABC system (n-C14:1, periplasm) (PG141abcpp)
   ATP [cytosol] + H2O [cytosol] + Phosphatidylglycerol (ditetradec-7-enoyl, n-C14:1) [cytosol] -> ADP [cytosol] + H+ [cytosol] + Phosphate [cytosol] + Phosphatidylglycerol (ditetradec-7-enoyl, n-C14:1) [periplasm]
   Genes: WP_044418234.1 or WP_052502688.1

69. Phosphatidylglycerol transport via ABC system (n-C16:0, periplasm) (PG160abcpp)
   ATP [cytosol] + H2O [cytosol] + Phosphatidylglycerol (dihexadecanoyl, n-C16:0) [cytosol] -> ADP [cytosol] + H+ [cytosol] + Phosphate [cytosol] + Phosphatidylglycerol (dihexadecanoyl, n-C16:0) [periplasm]
   Genes: WP_044418234.1 or WP_052502688.1

70. Phosphatidylglycerol transport via ABC system (n-C16:1, periplasm) (PG161abcpp)
   ATP [cytosol] + H2O [cytosol] + Phosphatidylglycerol (dihexadec-9-enoyl, n-C16:1) [cytosol] -> ADP [cytosol] + H+ [cytosol] + Phosphate [cytosol] + Phosphatidylglycerol (dihexadec-9-enoyl, n-C16:1) [periplasm]
   Genes: WP_044418234.1 or WP_052502688.1

71. Phosphatidylglycerol transport via ABC system (n-C18:0, periplasm) (PG180abcpp)
   ATP [cytosol] + H2O [cytosol] + Phosphatidylglycerol (dioctadecanoyl, n-C18:0) [cytosol] -> ADP [cytosol] + H+ [cytosol] + Phosphate [cytosol] + Phosphatidylglycerol (dioctadecanoyl, n-C18:0) [periplasm]
   Genes: WP_044418234.1 or WP_052502688.1

72. Phosphatidylglycerol transport via ABC system (n-C18:1, periplasm) (PG181abcpp)
   ATP [cytosol] + H2O [cytosol] + Phosphatidylglycerol (dioctadec-11-enoyl, n-C18:1) [cytosol] -> ADP [cytosol] + H+ [cytosol] + Phosphate [cytosol] + Phosphatidylglycerol (dioctadec-11-enoyl, n-C18:1) [periplasm]
   Genes: WP_044418234.1 or WP_052502688.1

73. Phosphatidylglycerophosphate transport via ABC system (n-C12:0, periplasm) (PGP120abcpp)
   ATP [cytosol] + H2O [cytosol] + Phosphatidylglycerophosphate (didodecanoyl, n-C12:0) [cytosol] -> ADP [cytosol] + H+ [cytosol] + Phosphate [cytosol] + Phosphatidylglycerophosphate (didodecanoyl, n-C12:0) [periplasm]
   Genes: WP_044415156.1 or WP_044418234.1 or WP_052502688.1

74. Phosphatidylglycerophosphate transport via ABC system (n-C14:0, periplasm) (PGP140abcpp)
   ATP [cytosol] + H2O [cytosol] + Phosphatidylglycerophosphate (ditetradecanoyl, n-C14:0) [cytosol] -> ADP [cytosol] + H+ [cytosol] + Phosphate [cytosol] + Phosphatidylglycerophosphate (ditetradecanoyl, n-C14:0) [periplasm]
   Genes: WP_044418234.1 or WP_052502688.1

75. Phosphatidylglycerophosphate transport via ABC system (n-C16:0, periplasm) (PGP160abcpp)
   ATP [cytosol] + H2O [cytosol] + Phosphatidylglycerophosphate (dihexadecanoyl, n-C16:0) [cytosol] -> ADP [cytosol] + H+ [cytosol] + Phosphate [cytosol] + Phosphatidylglycerophosphate (dihexadecanoyl, n-C16:0) [periplasm]
   Genes: WP_044415156.1 or WP_044418234.1 or WP_052502688.1

76. Phosphatidylglycerophosphate transport via ABC system (n-C16:1, periplasm) (PGP161abcpp)
   ATP [cytosol] + H2O [cytosol] + Phosphatidylglycerophosphate (dihexadec-9-enoyl, n-C16:1) [cytosol] -> ADP [cytosol] + H+ [cytosol] + Phosphate [cytosol] + Phosphatidylglycerophosphate (dihexadec-9-enoyl, n-C16:1) [periplasm]
   Genes: WP_044415156.1 or WP_044418234.1 or WP_052502688.1

77. Phosphatidylglycerophosphate transport via ABC system (n-C18:0, periplasm) (PGP180abcpp)
   ATP [cytosol] + H2O [cytosol] + Phosphatidylglycerophosphate (dioctadecanoyl, n-C18:0) [cytosol] -> ADP [cytosol] + H+ [cytosol] + Phosphate [cytosol] + Phosphatidylglycerophosphate (dioctadecanoyl, n-C18:0) [periplasm]
   Genes: WP_044415156.1 or WP_044418234.1 or WP_052502688.1

78. Phosphatidylglycerophosphate transport via ABC system (n-C18:1, periplasm) (PGP181abcpp)
   ATP [cytosol] + H2O [cytosol] + Phosphatidylglycerophosphate (dioctadec-11-enoyl, n-C18:1) [cytosol] -> ADP [cytosol] + H+ [cytosol] + Phosphate [cytosol] + Phosphatidylglycerophosphate (dioctadec-11-enoyl, n-C18:1) [periplasm]
   Genes: WP_044415156.1 or WP_044418234.1 or WP_052502688.1

79. Protoheme transport via ABC system (periplasm) (PHEMEabcpp), EC 3.6.3.41
   ATP [cytosol] + H2O [cytosol] + Protoheme [cytosol] -> ADP [cytosol] + H+ [cytosol] + Phosphate [cytosol] + Protoheme [periplasm]
   Genes: WP_044416194.1 and WP_044416195.1 and WP_044417086.1

80. H+/Propionate symporter (periplasm) (PPAt2pp)
   H+ [periplasm] + Propionate (n-C3:0) [periplasm] -> H+ [cytosol] + Propionate (n-C3:0) [cytosol]
   Genes: WP_044415966.1

81. Na+/Propionate symporter (periplasm) (PPAt4pp)
   Sodium [periplasm] + Propionate (n-C3:0) [periplasm] -> Sodium [cytosol] + Propionate (n-C3:0) [cytosol]
   Genes: WP_044415966.1

82. L-proline transport via ABC system (periplasm) (PROabcpp)
   ATP [cytosol] + H2O [cytosol] + L-Proline [periplasm] -> ADP [cytosol] + H+ [cytosol] + Phosphate [cytosol] + L-Proline [cytosol]
   Genes: WP_044416251.1 and WP_044416253.1 and WP_044416255.1 and WP_084593215.1

83. Putrescine transport via ABC system (periplasm) (PTRCabcpp), EC 3.6.3.31
   ATP [cytosol] + H2O [cytosol] + Putrescine [periplasm] -> ADP [cytosol] + H+ [cytosol] + Phosphate [cytosol] + Putrescine [cytosol]
   Genes: WP_044419172.1

84. P XYLtpp (P_XYLtpp)
   P-methyltoluene [periplasm] <-> P-methyltoluene [cytosol]

85. Pyruvate reversible transport via proton symport (periplasm) (PYRt2rpp)
   H+ [periplasm] + Pyruvate [periplasm] <-> H+ [cytosol] + Pyruvate [cytosol]
   Genes: WP_044415966.1

86. Pyruvate transport via sodium symport (PYRt4pp)
   Sodium [periplasm] + Pyruvate [periplasm] -> Sodium [cytosol] + Pyruvate [cytosol]
   Genes: WP_044415966.1

87. Salmochelin S4 transport via ABC system periplasm (SALCHS4abcpp)
   ATP [cytosol] + H2O [cytosol] + Salmochelin-S4 [cytosol] -> ADP [cytosol] + H+ [cytosol] + Phosphate [cytosol] + Salmochelin-S4 [periplasm]
   Genes: WP_052502688.1

88. L-serine via sodium symport (periplasm) (SERt4pp)
   Sodium [periplasm] + L-Serine [periplasm] -> Sodium [cytosol] + L-Serine [cytosol]
   Genes: WP_044418384.1

89. Tartrate/succinate antiporter (periplasm) (TARTRt7pp)
   Succinate [cytosol] + L-tartrate [periplasm] <-> L-tartrate [cytosol] + Succinate [periplasm]
   Genes: WP_044416457.1

90. Taurine transport via ABC system (periplasm) (TAURabcpp), EC 3.6.3.36
   ATP [cytosol] + H2O [cytosol] + Taurine [periplasm] -> ADP [cytosol] + H+ [cytosol] + Phosphate [cytosol] + Taurine [cytosol]

91. L-tyrosine reversible transport via proton symport (periplasm) (TYRt2rpp)
   H+ [periplasm] + L-Tyrosine [periplasm] <-> H+ [cytosol] + L-Tyrosine [cytosol]
   Genes: WP_044415353.1

92. UHBZ1t LPAREN pp RPAREN (UHBZ1t_pp)
   H+ [periplasm] + 4-Hydroxybenzoate [periplasm] <-> 4-Hydroxybenzoate [cytosol] + H+ [cytosol]

93. Uridine transport in via proton symport (periplasm) (URIt2pp)
   H+ [periplasm] + Uridine [periplasm] <-> H+ [cytosol] + Uridine [cytosol]

94. L-valine transport via ABC system (periplasm) (VALabcpp)
   ATP [cytosol] + H2O [cytosol] + L-Valine [periplasm] -> ADP [cytosol] + H+ [cytosol] + Phosphate [cytosol] + L-Valine [cytosol]
   Genes: (WP_044416251.1 and WP_044416253.1 and WP_044416255.1 and WP_084593215.1) or (WP_044417965.1 and WP_044417968.1 and WP_044417970.1 and WP_044419228.1 and WP_044419234.1)

95. L-arabinose transport via proton symport (periplasm) (ARBt2rpp)
   L-Arabinose [periplasm] + H+ [periplasm] <-> L-Arabinose [cytosol] + H+ [cytosol]

96. L-arabinose transport via proton antiport (periplasm) (ARBt3ipp)
   L-Arabinose [cytosol] + H+ [periplasm] -> H+ [cytosol] + L-Arabinose [periplasm]
   Genes: WP_044417419.1 or WP_044417921.1

97. L-arginine transport via ABC system (periplasm) (ARGabcpp), EC 3.6.3.21
   ATP [cytosol] + H2O [cytosol] + L-Arginine [periplasm] -> ADP [cytosol] + L-Arginine [cytosol] + H+ [cytosol] + Phosphate [cytosol]
   Genes: (WP_044414729.1 and WP_044417253.1) or (WP_044416251.1 and WP_044416253.1 and WP_044416255.1 and WP_084593215.1)

98. L-arginine transport out via proton antiport (cytoplasm to periplasm) (ARGt3pp)
   L-Arginine [cytosol] + H+ [periplasm] -> H+ [cytosol] + L-Arginine [periplasm]
   Genes: WP_044418734.1

99. L-cysteine uptake via ABC system (periplasm) (CYSabcpp), EC 3.6.3.21
   ATP [cytosol] + H2O [cytosol] + L-Cysteine [periplasm] -> ADP [cytosol] + L-Cysteine [cytosol] + H+ [cytosol] + Phosphate [cytosol]
   Genes: WP_044416325.1 and WP_044416328.1 and WP_044417251.1

100. L-cysteine export via facilitated transport (CYStpp)
   L-Cysteine [cytosol] -> L-Cysteine [periplasm]
   Genes: WP_044414731.1 or WP_044419101.1

101. Indole transport via proton symport, irreversible (periplasm) (INDOLEt2pp)
   H+ [cytosol] + Indole [cytosol] -> H+ [periplasm] + Indole [periplasm]
   Genes: WP_044416529.1 or (WP_044416527.1 and WP_044416529.1) or (WP_044416527.1 and WP_044416529.1 and WP_084593241.1)

102. Indole transport via proton symport, reversible (periplasm) (INDOLEt2rpp)
   H+ [periplasm] + Indole [periplasm] <-> H+ [cytosol] + Indole [cytosol]

103. Lactose transport via proton aniport (periplasm) (LCTSt3ipp)
   Lactose [cytosol] + H+ [periplasm] -> H+ [cytosol] + Lactose [periplasm]
   Genes: WP_044417419.1 or WP_044417921.1

104. Lactose transport via proton symport (periplasm) (LCTStpp)
   H+ [periplasm] + Lactose [periplasm] <-> H+ [cytosol] + Lactose [cytosol]

105. L-lysine transport via ABC system (periplasm) (LYSabcpp), EC 3.6.3.21
   ATP [cytosol] + H2O [cytosol] + L-Lysine [periplasm] -> ADP [cytosol] + H+ [cytosol] + L-Lysine [cytosol] + Phosphate [cytosol]
   Genes: WP_044414729.1 and WP_044417253.1

106. L-lysine transport out via proton antiport (cytoplasm to periplasm) (LYSt3pp)
   L-Lysine [cytosol] + H+ [periplasm] -> H+ [cytosol] + L-Lysine [periplasm]
   Genes: WP_044418734.1 or WP_044419093.1

107. Melibiose transport in via symport (periplasm) (MELIBt2pp)
   H+ [periplasm] + Melibiose [periplasm] -> H+ [cytosol] + Melibiose [cytosol]

108. Melibiose transport in via antiport (periplasm) (MELIBt3ipp)
   Melibiose [cytosol] + H+ [periplasm] -> H+ [cytosol] + Melibiose [periplasm]
   Genes: WP_044417419.1 or WP_044417921.1

109. L-threonine transport via ABC system (periplasm) (THRabcpp)
   ATP [cytosol] + H2O [cytosol] + L-Threonine [periplasm] -> ADP [cytosol] + H+ [cytosol] + Phosphate [cytosol] + L-Threonine [cytosol]
   Genes: WP_044417965.1 and WP_044417968.1 and WP_044417970.1 and WP_044419228.1 and WP_044419234.1

110. L-threonine efflux transport via proton antiport (periplasm) (THRt2pp)
   L-Threonine [cytosol] + H+ [periplasm] -> H+ [cytosol] + L-Threonine [periplasm]
   Genes: WP_044417240.1 or WP_044418129.1 or WP_044419265.1

111. L-threonine  via sodium symport (periplasm) (THRt4pp)
   Sodium [periplasm] + L-Threonine [periplasm] -> Sodium [cytosol] + L-Threonine [cytosol]
   Genes: WP_044418384.1

Genes: WP_044415966.1, WP_052502622.1, WP_044415975.1, WP_044418175.1, WP_044417419.1, WP_044417921.1, WP_044414729.1, WP_044417253.1, WP_044416251.1, WP_044416253.1, WP_044416255.1, WP_084593215.1, WP_044418734.1, WP_044417023.1, WP_044415831.1, WP_044416325.1, WP_044416328.1, WP_044417251.1, WP_044414731.1, WP_044419101.1, WP_052502688.1, WP_044417965.1, WP_044417968.1, WP_044417970.1, WP_044419228.1, WP_044419234.1, WP_044416529.1, WP_044416527.1, WP_084593241.1, WP_044415311.1, WP_044419093.1, WP_044418115.1, WP_044418728.1, WP_044417219.1, WP_044417659.1, WP_044418386.1, WP_044418234.1, WP_044415156.1, WP_044416194.1, WP_044416195.1, WP_044417086.1, WP_044419172.1, WP_044418384.1, WP_044416457.1, WP_044417240.1, WP_044418129.1, WP_044419265.1, WP_044415353.1